Riboflavin metabolism - Pseudoduganella albidiflava
KEGG pathway mali00740
Organism: Pseudoduganella albidiflava (Prokaryotes > Bacteria > Betaproteobacteria > Pseudoduganella)
Derived from the reference map by orthology, which does not show that the pathway is active here.
Only part of this genome's gene assignments is listed here.
Class: Metabolism > Metabolism of cofactors and vitamins

Riboflavin biosynthesis, plants and bacteria, GTP => riboflavin/FMN/FAD (module M00125, complete in this genome)
1) GTP => 2,5-Diamino-6-(5-phospho-D-ribosylamino)pyrimidin-4(3H)-one. GTP + 4 H2O <=> Formate + 2,5-Diamino-6-(5-phospho-D-ribosylamino)pyrimidin-4(3H)-one + 2 Orthophosphate (R00425, EC 3.5.4.25). Catalysed by GTP cyclohydrolase II: ribA (EYF70_06780); 3,4-dihydroxy 2-butanone 4-phosphate synthase / GTP cyclohydrolase II: ribB (EYF70_20020).
2) 2,5-Diamino-6-(5-phospho-D-ribosylamino)pyrimidin-4(3H)-one => 5-Amino-6-(5'-phosphoribosylamino)uracil. 2,5-Diamino-6-(5-phospho-D-ribosylamino)pyrimidin-4(3H)-one + H2O <=> 5-Amino-6-(5'-phosphoribosylamino)uracil + Ammonia (R03459, EC 3.5.4.26). Catalysed by diaminohydroxyphosphoribosylaminopyrimidine deaminase / 5-amino-6-(5-phosphoribosylamino)uracil reductase: ribD (EYF70_20060).
3) 5-Amino-6-(5'-phosphoribosylamino)uracil => 5-Amino-6-(5'-phospho-D-ribitylamino)uracil. 5-Amino-6-(5'-phospho-D-ribitylamino)uracil + NADP+ <=> 5-Amino-6-(5'-phosphoribosylamino)uracil + NADPH + H+ (R03458, EC 1.1.1.193). Catalysed by diaminohydroxyphosphoribosylaminopyrimidine deaminase / 5-amino-6-(5-phosphoribosylamino)uracil reductase: ribD.
4) 5-Amino-6-(5'-phospho-D-ribitylamino)uracil => 5-Amino-6-(1-D-ribitylamino)uracil. Reaction R07280.
5) New starting compound: D-Ribulose 5-phosphate => L-3,4-Dihydroxybutan-2-one 4-phosphate. D-Ribulose 5-phosphate <=> L-3,4-Dihydroxybutan-2-one 4-phosphate + Formate (R07281, EC 4.1.99.12). Catalysed by 3,4-dihydroxy 2-butanone 4-phosphate synthase: ribB (EYF70_07120); 3,4-dihydroxy 2-butanone 4-phosphate synthase / GTP cyclohydrolase II: ribB.
6) 5-Amino-6-(1-D-ribitylamino)uracil + L-3,4-Dihydroxybutan-2-one 4-phosphate => 6,7-Dimethyl-8-(D-ribityl)lumazine. Reaction R04457.
7) 6,7-Dimethyl-8-(D-ribityl)lumazine => Riboflavin. Reaction R00066.
8) Riboflavin => FMN. ATP + Riboflavin <=> ADP + FMN (R00549, EC 2.7.1.26). Catalysed by riboflavin kinase / FMN adenylyltransferase: EYF70_04220.
9) FMN => FAD. ATP + FMN <=> Diphosphate + FAD (R00161, EC 2.7.7.2). Catalysed by riboflavin kinase / FMN adenylyltransferase: EYF70_04220.

Further reactions
FMN => Reduced FMN. Reduced FMN + NAD+ <=> FMN + NADH + H+ (R05705, EC 1.5.1.36). Catalysed by flavin reductase (NADH): EYF70_08035.
Reduced FMN => Dimethylbenzimidazole. Reduced FMN + Oxygen <=> Dimethylbenzimidazole + D-Erythrose 4-phosphate + H2O (R09083, EC 1.13.11.79). Catalysed by 5,6-dimethylbenzimidazole synthase: bluB (EYF70_18620).
FMN => Reduced FMN. Reduced FMN + NADP+ <=> FMN + NADPH + H+ (R05706, EC 1.5.1.38). Catalysed by FMN reductase: ssuE (EYF70_09245).
Riboflavin => Reduced riboflavin. Reduced riboflavin + NAD+ <=> Riboflavin + NADH + H+ (R09750, EC 1.5.1.36). Catalysed by flavin reductase (NADH): EYF70_08035.
FAD => FADH2. FADH2 + NAD+ <=> FAD + NADH + H+ (R09748, EC 1.5.1.36). Catalysed by flavin reductase (NADH): EYF70_08035.
Dimethylallyl diphosphate => Dimethylallyl phosphate. Dimethylallyl diphosphate + H2O <=> Dimethylallyl phosphate + Orthophosphate (R12896, EC 3.6.1.-). Catalysed by ADP-ribose diphosphatase: EYF70_06720.

Modules complete in this genome
Riboflavin biosynthesis, plants and bacteria, GTP => riboflavin/FMN/FAD (M00125)
